Virion - Herpesvirus - Leptopilina heterotoma
KEGG pathway lht03266
Organism: Leptopilina heterotoma (Eukaryotes > Animals > Insects > Hymenoptera)
Projected from a reference pathway through KEGG orthologs, so not all of it need apply to this organism.
Only part of this genome's gene assignments is listed here.
Class: Genetic Information Processing > Information processing in viruses

Genes
* Ide (122501797): insulin-degrading enzyme isoform X1 [K01408; EC 3.4.24.56]
* 122509662: insulin-degrading enzyme-like isoform X1 [K01408; EC 3.4.24.56]
